Gluconeogenesis in Paenibacillus macerans

Class: Carbohydrate biosynthesis. Proteins placed by automatic annotation (unreviewed entries).

Member: glucose-6-phosphate isomerase (EC 5.3.1.9). Genes: pgi (DJ90_3481, A0A090ZCI8)
  alpha-D-glucose 6-phosphate = beta-D-fructose 6-phosphate [RHEA:11816]
Member: triose-phosphate isomerase (EC 5.3.1.1). Genes: tpiA (DJ90_4859, A0A090Y3Z9)
  D-glyceraldehyde 3-phosphate = dihydroxyacetone phosphate [RHEA:18585]
Member: L-serine ammonia-lyase (EC 4.3.1.17). Genes: sdaAB (DJ90_54, A0A090Z4X1)
  L-serine = pyruvate + NH4(+) [RHEA:19169]
